L-lysine biosynthesis via DAP pathway in Siphonobacter aquaeclarae

Class: Amino-acid biosynthesis. Proteins placed by automatic annotation (unreviewed entries).

Sub-pathway: (S)-tetrahydrodipicolinate from L-aspartate
Step 1 of 4: aspartate kinase (EC 2.7.2.4). Genes: SAMN04488090_1593 (A0A1G9MGT8)
  L-aspartate + ATP = 4-phospho-L-aspartate + ADP [RHEA:23776]
Step 1 of 4: aspartate kinase (EC 2.7.2.4); homoserine dehydrogenase (EC 1.1.1.3). Genes: SAMN04488090_3634 (A0A1G9U1J2)
  L-aspartate + ATP = 4-phospho-L-aspartate + ADP [RHEA:23776]
  L-homoserine + NADP(+) = L-aspartate 4-semialdehyde + NADPH + H(+) [RHEA:15761]
  L-homoserine + NAD(+) = L-aspartate 4-semialdehyde + NADH + H(+) [RHEA:15757]
Step 2 of 4: aspartate-semialdehyde dehydrogenase (EC 1.2.1.11). Genes: asd (SAMN04488090_1475, A0A1G9M6W3)
  L-aspartate 4-semialdehyde + phosphate + NADP(+) = 4-phospho-L-aspartate + NADPH + H(+) [RHEA:24284]
Step 3 of 4: 4-hydroxy-tetrahydrodipicolinate synthase (EC 4.3.3.7). Genes: dapA (SAMN04488090_3166, A0A1G9S3Z3)
  L-aspartate 4-semialdehyde + pyruvate = (2S,4S)-4-hydroxy-2,3,4,5-tetrahydrodipicolinate + H2O + H(+) [RHEA:34171]
Step 4 of 4: 4-hydroxy-tetrahydrodipicolinate reductase (EC 1.17.1.8). Genes: dapB (SAMN04488090_2074, A0A1G9NNX6)
  (S)-2,3,4,5-tetrahydrodipicolinate + NAD(+) + H2O = (2S,4S)-4-hydroxy-2,3,4,5-tetrahydrodipicolinate + NADH + H(+) [RHEA:35323]
  (S)-2,3,4,5-tetrahydrodipicolinate + NADP(+) + H2O = (2S,4S)-4-hydroxy-2,3,4,5-tetrahydrodipicolinate + NADPH + H(+) [RHEA:35331]

Sub-pathway: DL-2,6-diaminopimelate from LL-2,6-diaminopimelate
Step 1 of 1: diaminopimelate epimerase (EC 5.1.1.7). Genes: dapF (SAMN04488090_3175, A0A1G9SHI3)
  (2S,6S)-2,6-diaminopimelate = meso-2,6-diaminopimelate [RHEA:15393]

Sub-pathway: L-lysine from DL-2,6-diaminopimelate
Step 1 of 1: diaminopimelate decarboxylase (EC 4.1.1.20). Genes: lysA (SAMN04488090_2850, A0A1G9RDB3)
  meso-2,6-diaminopimelate + H(+) = L-lysine + CO2 [RHEA:15101]
